Phospholipid metabolism in Brucella daejeonensis

Class: Lipid metabolism. Proteins placed by automatic annotation (unreviewed entries).

Member: acyl phosphate:glycerol-3-phosphate acyltransferase (EC 2.3.1.275). Genes: plsY (FHS76_002652, A0A7W9ELT9)
  an acyl phosphate + sn-glycerol 3-phosphate = a 1-acyl-sn-glycero-3-phosphate + phosphate [RHEA:34075]
Member: phosphate acyltransferase (EC 2.3.1.274). Genes: plsX (FHS76_001293, A0A7W9EKM7)
  a fatty acyl-[ACP] + phosphate = an acyl phosphate + holo-[ACP] [RHEA:42292]
